(R)-pantothenate biosynthesis in Acinetobacter equi

Class: Cofactor biosynthesis. Proteins placed by automatic annotation (unreviewed entries).

Sub-pathway: (R)-pantoate from 3-methyl-2-oxobutanoate
Step 1 of 2: 3-methyl-2-oxobutanoate hydroxymethyltransferase (EC 2.1.2.11). Genes: panB (AOY20_01435, A0A0N9VYE7)
  (6R)-5,10-methylene-5,6,7,8-tetrahydrofolate + 3-methyl-2-oxobutanoate + H2O = 2-dehydropantoate + (6S)-5,6,7,8-tetrahydrofolate [RHEA:11824]

Sub-pathway: beta-alanine from L-aspartate
Step 1 of 1: aspartate 1-decarboxylase (EC 4.1.1.11). Genes: panD (AOY20_07480, A0A0N9VPW6)
  L-aspartate + H(+) = beta-alanine + CO2 [RHEA:19497]

Sub-pathway: (R)-pantothenate from (R)-pantoate and beta-alanine
Step 1 of 1: pantoate--beta-alanine ligase (AMP-forming) (EC 6.3.2.1). Genes: panC (AOY20_01430, A0A0N9VYG3)
  (R)-pantoate + beta-alanine + ATP = (R)-pantothenate + AMP + diphosphate + H(+) [RHEA:10912]
